EMBL GEMs Caenispirillum salinarum AK4: Glutamate metabolism
Organism: Caenispirillum salinarum AK4
5 reactions and 7 genes.
The model file names no subsystems; reactions are grouped by the subsystem or pathway that their identifiers have in BiGG, VMH, KEGG or MetaCyc, so a group may be only a fragment of its pathway.

reaction | equation | compartment | EC | gene rule | PMID
Glutamine synthetase | ATP + L-Glutamate + Ammonium => ADP + L-Glutamine + H+ + Phosphate | cytosol | 6.3.1.2 | WP_009538842.1 or WP_009541746.1 | -
Glutaminase | L-Glutamine + H2O => L-Glutamate + Ammonium | cytosol | 6.3.5.5 | WP_009539262.1 | -
Glutamate dehydrogenase  NAD | L-Glutamate + H2O + Nicotinamide adenine dinucleotide => 2-Oxoglutarate + H+ + Nicotinamide adenine dinucleotide - reduced + Ammonium | cytosol | 1.4.1.4 | WP_009539376.1 | -
Glutamate synthase  NADH2 | 2-Oxoglutarate + L-Glutamine + H+ + Nicotinamide adenine dinucleotide - reduced => 2 L-Glutamate + Nicotinamide adenine dinucleotide | cytosol | 1.4.1.14 | WP_009541056.1 or (WP_009539243.1 and WP_009541056.1) | -
Glutamate synthase (NADPH) | 2-Oxoglutarate + L-Glutamine + H+ + Nicotinamide adenine dinucleotide phosphate - reduced => 2 L-Glutamate + Nicotinamide adenine dinucleotide phosphate | cytosol | 1.4.1.13 | WP_009539243.1 and WP_009539244.1 | -